EMBL GEMs Roseovarius nanhaiticus DSM 29590: Reactions with no subsystem
Organism: Roseovarius nanhaiticus DSM 29590
21 reactions and 14 genes.

1. Alcohol dehydrogenase (propanol) (ALCD3), EC 1.1.1.202
   NAD+ + 1-Propanol <-> H+ + NADH + Propanal  (cytosol)
   Genes: WP_076530572.1

2. 3 hydroxyacyl CoA dehydratase  3 hydroxydodecanoyl CoA (ECOAH5_2)
   (S)-3-Hydroxydodecanoyl-CoA <-> H2O + Trans Dodec 2 enoyl CoA  (cytosol)
   Genes: WP_076531128.1

3. Ferredoxin : nadp reductase (FRNDPR2r_1)
   H+ + NADH + 2 NADP+ + Ferredoxin (reduced form 4:2) -> NAD+ + 2 NADPH + Ferredoxin (oxidized form 4:2)  (cytosol)
   Genes: WP_076532157.1

4. Glutaredoxin reductase (GRXR), EC 1.8.4.2
   Glutaredoxin (oxidized) + 2 Reduced glutathione -> Glutaredoxin (reduced) + Oxidized glutathione  (cytosol)
   Genes: WP_076530321.1

5. SCYSSL (SCYSSL_1)
   2 Reduced glutathione + S-Sulfo-L-cysteine <-> L-Cysteine + Oxidized glutathione + H+ + Sulfite  (cytosol)

6. Biomass reaction (Growth)
   0.000215957 10-Formyltetrahydrofolate + 0.497466 L-Alanine + 0.000215957 S-Adenosyl-L-methionine + 0.286451 L-Arginine + 0.233442 L-Asparagine + 0.233442 L-Aspartate + 52.4155 ATP + 0.00504062 Calcium + 0.00504062 Chloride + 0.000557809 CoA + 9.68419e-05 Co2+ + 0.129292 CTP + 0.000686609 Cu2+ + 0.0886878 L-Cysteine + 0.0253397 DATP + 0.0261638 DCTP + 0.0261638 DGTP + 0.0253397 DTTP + 0.000215957 FAD + 0.00650293 Fe2+ + 0.00756142 Fe3+ + 0.254849 L-Glutamine + 0.254849 L-Glutamate + 0.59329 Glycine + 0.208303 GTP + 47.0666 H2O + 0.0917461 L-Histidine + 0.281354 L-Isoleucine + 0.189029 Potassium + 0.436303 L-Leucine + 0.332324 L-Lysine + 0.148832 L-Methionine + 0.00840103 Magnesium + 0.000215957 5,10-Methylenetetrahydrofolate + 0.000669178 Mn2+ + 9.68419e-05 Menaquinol 8 + 0.00177318 NAD+ + 0.000432883 NADP+ + 0.179414 L-Phenylalanine + 0.214074 L-Proline + 0.000215957 Pyridoxal 5'-phosphate + 0.000215957 Riboflavin + 0.208977 L-Serine + 0.004201 Sulfate + 0.000215957 5,6,7,8-Tetrahydrofolate + 0.000215957 Thiamine diphosphate + 0.245675 L-Threonine + 0.0550478 L-Tryptophan + 0.133541 L-Tyrosine + 0.0968419 Undecaprenyl-diphospho-N-acetylmuramoyl-(N-acetylglucosamine)-L-ala-D-glu-meso-2,6-diaminopimeloyl-D-ala-D-ala + 0.139553 UTP + 0.409798 L-Valine + 0.000330231 Zinc -> 52.2462 ADP + 52.2462 H+ + 52.242 Phosphate + 0.749462 Diphosphate  (cytosol)

7. Glutathione peroxidase (GTHPe_1)
   Oxidized glutathione + 2 H2O <-> 2 Reduced glutathione + Hydrogen peroxide  (extracellular space)
   Genes: WP_076535058.1

8. Carboxylic acid dissociation (H2CO3D2)
   H+ + Bicarbonate <-> Carbonic acid  (cytosol)

9. 3 hydroxyacyl CoA dehydrogenase  acetoacetyl CoA (HACD1_2)
   Acetoacetyl-CoA + H+ + NADH <-> NAD+ + S 3 Hydroxybutyryl CoA  (cytosol)
   Genes: WP_076532225.1

10. 3 hydroxyacyl CoA dehydratase  3 hydroxybutanoyl CoA (ECOAH1_2)
   S 3 Hydroxybutyryl CoA <-> Crotonoyl-CoA + H2O  (cytosol)
   Genes: WP_076531128.1

11. Acetohydroxy acid isomeroreductase (KARA1i), EC 1.1.1.86
   (S)-2-Acetolactate + H+ + NADPH -> (R)-2,3-Dihydroxy-3-methylbutanoate + NADP+  (cytosol)
   Genes: WP_076530727.1

12. 3-ketoacyl-CoA thiolase (KAT2), EC 2.3.1.9
   3-Oxohexanoyl-CoA + CoA -> Acetyl-CoA + Butanoyl-CoA  (cytosol)
   Genes: WP_076530416.1

13. 3-ketoacyl-CoA thiolase (KAT3), EC 2.3.1.9
   3-Oxooctanoyl-CoA + CoA -> Acetyl-CoA + Hexanoyl-CoA (n-C6:0CoA)  (cytosol)
   Genes: WP_076530416.1

14. 3-ketoacyl-CoA thiolase (KAT4), EC 2.3.1.9
   3-Oxodecanoyl-CoA + CoA -> Acetyl-CoA + Octanoyl-CoA (n-C8:0CoA)  (cytosol)
   Genes: WP_076530416.1

15. 3-ketoacyl-CoA thiolase (KAT5), EC 2.3.1.9
   3-Oxododecanoyl-CoA + CoA -> Acetyl-CoA + Decanoyl-CoA (n-C10:0CoA)  (cytosol)
   Genes: WP_076530416.1

16. 3-ketoacyl-CoA thiolase (KAT6), EC 2.3.1.9
   3-Oxotetradecanoyl-CoA + CoA -> Acetyl-CoA + Dodecanoyl-CoA (n-C12:0CoA)  (cytosol)
   Genes: WP_076530416.1

17. 3-ketoacyl-CoA thiolase (KAT7), EC 2.3.1.9
   3-Oxohexadecanoyl-CoA + CoA -> Acetyl-CoA + Tetradecanoyl-CoA (n-C14:0CoA)  (cytosol)
   Genes: WP_076530416.1

18. NADH oxidase (NOX), EC 1.6.3.3
   H+ + NADH + O2 -> Hydrogen peroxide + NAD+  (cytosol)
   Genes: WP_076532772.1 and WP_076533140.1

19. Phosphoglycerate kinase (PGK_1)
   3-Phospho-D-glyceroyl phosphate + ADP <-> 3-Phospho-D-glycerate + ATP  (cytosol)
   Genes: WP_076530357.1

20. Phosphoglycerate mutase (PGM_1), EC 5.4.2.12
   3-Phospho-D-glycerate <-> D-Glycerate 2-phosphate  (cytosol)
   Genes: WP_076530612.1 or WP_076530853.1

21. Succinyldiaminopimelate transaminase (SDPTAi), EC 2.6.1.17
   L-Glutamate + N-Succinyl-2-L-amino-6-oxoheptanedioate -> 2-Oxoglutarate + N-Succinyl-LL-2,6-diaminoheptanedioate  (cytosol)
   Genes: WP_076532377.1

Genes: WP_076530572.1, WP_076531128.1, WP_076532157.1, WP_076530321.1, WP_076535058.1, WP_076532225.1, WP_076530727.1, WP_076530416.1, WP_076532772.1, WP_076533140.1, WP_076530357.1, WP_076530612.1, WP_076530853.1, WP_076532377.1